Rpl24
Organism: Mus musculus (translated from human by orthology)
Evidence: text mining, prediction, high-throughput screens or automatic expansion of pathway diagrams; not curated as such by hand
Identifier: Q8BP67
Protein name: Large ribosomal subunit protein eL24

Text-mined or predicted regulation:
1. Transcription factors without a cited paper, each regulates transcription of Rpl24: Cebpa, Ctcf, Ets1, Fos, Mitf, Stat1 [PAZAR, DoRothEA confidence D]; Elk1 [ReMap, DoRothEA confidence D]; Elk4, Jun, Jund, Srf [ENCODE-proximal]